Protein biosynthesis > organelle machinery > plastidial ribosome biogenesis > rRNA maturation > endoribonuclease (SOT1)
Cucumis sativus, MapMan bin assignment (MapMan store resource 536)

Identifier: 17.6.2.1.4
Parent bin: Protein biosynthesis > organelle machinery > plastidial ribosome biogenesis > rRNA maturation

Genes assigned to this bin (1):
- csav3_3g001900
